Urea cycle in Luteibacter anthropi

Class: Nitrogen metabolism. Proteins placed by automatic annotation (unreviewed entries).

Sub-pathway: L-ornithine and urea from L-arginine
Step 1 of 1: arginase (EC 3.5.3.1). Genes: rocF (HBF25_19320, A0A7X5ZK58)
  L-arginine + H2O = urea + L-ornithine [RHEA:20569]
